RNA polymerase - Mercurialis annua (annual mercury)
KEGG pathway mean03020
Organism: Mercurialis annua (annual mercury) (Eukaryotes > Plants > Eudicots > Spurge family)
Genes are placed on KEGG's reference pathway by orthology. The organism may not use every step.
Only part of this genome's gene assignments is listed here.
Class: Genetic Information Processing > Transcription

## Genes
- 126676826: DNA-directed RNA polymerase I subunit 1 [K02999; EC 2.7.7.6]
- 126681232: DNA-directed RNA polymerase I subunit 2 [K03002; EC 2.7.7.6]
- 126682604: DNA-directed RNA polymerase I subunit RPA49 [K03005]
- 126679025: DNA-directed RNA polymerase II subunit RPB1 [K03006; EC 2.7.7.6]
- 126659488: DNA-directed RNA polymerase II subunit RPB11 [K03008]
- 126660350: DNA-directed RNA polymerases I, II, and III subunit RPABC4 [K03009]
- 126687341: DNA-directed RNA polymerase II subunit RPB2 [K03010; EC 2.7.7.6]
- 126661811: DNA-directed RNA polymerase II subunit RPB3 [K03011]
- 126685748: DNA-directed RNA polymerase II subunit RPB7 [K03015]
- 126669325: DNA-directed RNA polymerase II subunit RPB9 [K03017]
- 126681003: DNA-directed RNA polymerase III subunit 1 [K03018; EC 2.7.7.6]
- 126680858: DNA-directed RNA polymerase III subunit 2 isoform X1 [K03021; EC 2.7.7.6]
- 126686688: DNA-directed RNA polymerase III subunit RPC8 [K03022]
- 126675339: DNA-directed RNA polymerase III subunit RPC3 [K03023]
- 126683359: DNA-directed RNA polymerase III subunit RPC7 [K03024]
- 126669221: DNA-directed RNA polymerases I and III subunit RPAC1 [K03027]
- 126666006: LOW QUALITY PROTEIN: DNA-directed RNA polymerase subunit alpha-like [K03040; EC 2.7.7.6]
- 126664690: LOW QUALITY PROTEIN: DNA-directed RNA polymerase subunit beta-like [K03043; EC 2.7.7.6]
- 126668711: LOW QUALITY PROTEIN: DNA-directed RNA polymerase subunit beta'-like [K03046; EC 2.7.7.6]
- 126656757: DNA-directed RNA polymerase III subunit RPC5 [K14721]
- 126677352: DNA-directed RNA polymerase IV subunit 1 [K16250; EC 2.7.7.6]
- 126680323: DNA-directed RNA polymerase V subunit 1 [K16251; EC 2.7.7.6]
- 126667793: DNA-directed RNA polymerases IV and V subunit 2-like [K16252; EC 2.7.7.6]
- 126680012: DNA-directed RNA polymerases IV and V subunit 2-like [K16252; EC 2.7.7.6]
- 126659576: DNA-directed RNA polymerase IV and V subunit 7 [K16253]
- 126670422: DNA-directed RNA polymerase III subunit RPC9 [K25304]
